Organism: Linum usitatissimum
Source: FlaxCyc enzyme list, placed on PMN pathways by enzyme name (computationally predicted pathway/genome database)

Reactions in order:
1. pyruvate + NADH + H+ <=> (S)-lactate + NAD+ (EC 1.1.1.27)
   enzyme: lactate dehydrogenase, encoded by LUS10015987.G, LUS10012289.G
   enzyme: L-lactate dehydrogenase, encoded by LUS10002982.G, LUS10002983.G, LUS10028931.G, LUS10006030.G, LUS10004350.G

Genes (7): LUS10015987.G, LUS10002982.G, LUS10002983.G, LUS10028931.G, LUS10006030.G, LUS10004350.G, LUS10012289.G

Pathway name: pyruvate fermentation to (S)-lactate

Identifier: PWY-5481
Synonyms: pyruvic acid fermentation to L-lactic acid
Pathway class: Pyruvate Fermentation to Lactate
Evidence in the reference record: computational

Summary (from the reference record of this pathway):
Pyruvate, the final product of glycolysis, is often converted to lactate in the absence of oxygen. The reaction helps the organism alleviate excess of reducing power in the form of NADH. The enzyme catalyzing this reaction, lactate dehydrogenase, is found in most organisms, including both prokaryotes and eukaryotes. Although there is evidence for protein with similarity to lactate dehydrogenase in Arabidopsis, the biochemical activity and biological importance of this enzyme has not been characterized in this species. But, there is evidence that lactose dehydrogenase transcripts are up-regulated in other plant species, such as tomato, under anoxic conditions. An accompanying rise in lactate dehydrogenase activity occurs under these conditions [PMID 9426593]. pyruvate, the final product of glycolysis, is often converted to lactate in the absence of oxygen. The reaction helps the organism alleviate excess of reducing power in the form of NADH. The enzyme catalyzing this reaction, lactate dehydrogenase, is found in most organisms, including both prokaryotes and eukaryotes.
